MFN2
Organism: Homo sapiens
Evidence: text mining, prediction, high-throughput screens or automatic expansion of pathway diagrams; not curated as such by hand
Identifier: O95140
Protein name: Mitofusin-2

Text-mined or predicted regulation:
MTOR (Serine/threonine-protein kinase mTOR) acts on MFN2 [Sparser; PMID 30887444]
E2F4 (Transcription factor E2F4) regulates transcription of MFN2 [HTRIdb, PAZAR, DoRothEA confidence D; PMID 17531812, 21247883]
TP53 (Cellular tumor antigen p53) induces transcription of MFN2 [ExTRI; PMID 20804729, 22510407]
ETS1 (Protein C-ets-1) regulates transcription of MFN2 [PAZAR, DoRothEA confidence D; PMID 20019798]
SP1 (Transcription factor Sp1) induces transcription of MFN2 [ExTRI; PMID 22253285]
Transcription factors without a cited paper, each regulates transcription of MFN2: CTCF, EGR1, FOS, HNF4A, SPI1, STAT1 [PAZAR, DoRothEA confidence D]; SRF [ENCODE-proximal]; TFDP1 [ReMap, DoRothEA confidence D]
Phosphorylation at Thr111 by PINK1 [REACH, Sparser; PMID 24328763, 25132912, 26611876, 26992930, 28190190, 28684211, 29674596, 29971063, 32478067, 32671064, 33546409]
Phosphorylation at Ser200 by MTOR [Sparser; PMID 30887444]
Phosphorylation at Ser378 by PINK1 [REACH, Sparser; PMID 29674596, 32214047, 33546409]